A KEGG organism pathway
Organism: Coniophora puteana (Eukaryotes > Fungi > Basidiomycetes > Agaricomycetes)
Derived from the reference map by orthology, which does not show that the pathway is active here.

[Reaction sequence 1 (genes listed for only part of it)]
1) Glycine + NAD+ => ADP-5-ethyl-4-methylthiazole-2-carboxylate. NAD+ + Glycine + [Protein]-L-cysteine <=> ADP-5-ethyl-4-methylthiazole-2-carboxylate + Nicotinamide + [Protein]-dehydroalanine + 3 H2O (R10685, EC 2.4.2.60). Catalysed by cysteine-dependent adenosine diphosphate thiazole synthase: CONPUDRAFT_104209.
2) ADP-5-ethyl-4-methylthiazole-2-carboxylate => 2-(2-Carboxy-4-methylthiazol-5-yl)ethyl phosphate. Reaction R10711. No gene is listed for this step.
3) New starting compound: Pyridoxal phosphate => 4-Amino-2-methyl-5-(phosphooxymethyl)pyrimidine. Reaction R10686. No gene is listed for this step.
4) 4-Amino-2-methyl-5-(phosphooxymethyl)pyrimidine => 4-Amino-5-hydroxymethyl-2-methylpyrimidine diphosphate. ATP + 4-Amino-2-methyl-5-(phosphooxymethyl)pyrimidine <=> ADP + 4-Amino-5-hydroxymethyl-2-methylpyrimidine diphosphate (R04509, EC 2.7.4.7). Catalysed by hydroxymethylpyrimidine/phosphomethylpyrimidine kinase / thiaminase: CONPUDRAFT_118575.
5) 4-Amino-5-hydroxymethyl-2-methylpyrimidine diphosphate + 2-(2-Carboxy-4-methylthiazol-5-yl)ethyl phosphate => Thiamin monophosphate. 4-Amino-5-hydroxymethyl-2-methylpyrimidine diphosphate + 2-(2-Carboxy-4-methylthiazol-5-yl)ethyl phosphate <=> Thiamin monophosphate + Diphosphate + CO2 (R10712, EC 2.5.1.3). Catalysed by thiamine-phosphate diphosphorylase / hydroxyethylthiazole kinase: CONPUDRAFT_136170.
6) Thiamin monophosphate => Thiamine. Thiamin monophosphate + H2O <=> Thiamine + Orthophosphate (R02135, EC 3.1.3.2). Catalysed by acid phosphatase: CONPUDRAFT_62380, CONPUDRAFT_70880; low molecular weight phosphotyrosine protein phosphatase: CONPUDRAFT_115627.
7) Thiamine => Thiamin diphosphate. Reaction R00619. No gene is listed for this step.

[Further reactions]
  5-(2-Hydroxyethyl)-4-methylthiazole => 4-Methyl-5-(2-phosphooxyethyl)thiazole. ATP + 5-(2-Hydroxyethyl)-4-methylthiazole <=> ADP + 4-Methyl-5-(2-phosphooxyethyl)thiazole (R04448, EC 2.7.1.50). Catalysed by thiamine-phosphate diphosphorylase / hydroxyethylthiazole kinase: CONPUDRAFT_136170.
  4-Amino-5-hydroxymethyl-2-methylpyrimidine => 4-Amino-2-methyl-5-(phosphooxymethyl)pyrimidine. ATP + 4-Amino-5-hydroxymethyl-2-methylpyrimidine <=> ADP + 4-Amino-2-methyl-5-(phosphooxymethyl)pyrimidine (R03471, EC 2.7.1.49). Catalysed by hydroxymethylpyrimidine/phosphomethylpyrimidine kinase / thiaminase: CONPUDRAFT_118575.
  4-Amino-5-hydroxymethyl-2-methylpyrimidine diphosphate + 4-Methyl-5-(2-phosphooxyethyl)thiazole => Thiamin monophosphate. 4-Amino-5-hydroxymethyl-2-methylpyrimidine diphosphate + 4-Methyl-5-(2-phosphooxyethyl)thiazole <=> Diphosphate + Thiamin monophosphate (R03223, EC 2.5.1.3). Catalysed by thiamine-phosphate diphosphorylase / hydroxyethylthiazole kinase: CONPUDRAFT_136170.
  Thiamin diphosphate => Thiamin triphosphate. Thiamin diphosphate + ADP <=> Thiamin triphosphate + AMP (R11319, EC 2.7.4.3). Catalysed by adenylate kinase: CONPUDRAFT_98659.
  Thiamine => 4-Amino-5-hydroxymethyl-2-methylpyrimidine + 5-(2-Hydroxyethyl)-4-methylthiazole. Thiamine + H2O <=> 4-Amino-5-hydroxymethyl-2-methylpyrimidine + 5-(2-Hydroxyethyl)-4-methylthiazole + H+ (R02133, EC 3.5.99.2). Catalysed by hydroxymethylpyrimidine/phosphomethylpyrimidine kinase / thiaminase: CONPUDRAFT_118575.
  N-Formyl-4-amino-5-aminomethyl-2-methylpyrimidine => 4-Amino-5-aminomethyl-2-methylpyrimidine. N-Formyl-4-amino-5-aminomethyl-2-methylpyrimidine + H2O <=> 4-Amino-5-aminomethyl-2-methylpyrimidine + Formate (R11313, EC 3.5.1.-). Catalysed by formylaminopyrimidine deformylase / aminopyrimidine aminohydrolase: CONPUDRAFT_60940.
  4-Amino-5-aminomethyl-2-methylpyrimidine => 4-Amino-5-hydroxymethyl-2-methylpyrimidine. 4-Amino-5-aminomethyl-2-methylpyrimidine + H2O <=> 4-Amino-5-hydroxymethyl-2-methylpyrimidine + Ammonia (R09993, EC 3.5.99.2, 3.5.99.-). Catalysed by hydroxymethylpyrimidine/phosphomethylpyrimidine kinase / thiaminase: CONPUDRAFT_118575; formylaminopyrimidine deformylase / aminopyrimidine aminohydrolase: CONPUDRAFT_60940.
  [Enzyme]-cysteine + L-Cysteine => [Enzyme]-S-sulfanylcysteine. [Enzyme]-cysteine + L-Cysteine <=> [Enzyme]-S-sulfanylcysteine + L-Alanine (R07460, EC 2.8.1.7). Catalysed by cysteine desulfurase: CONPUDRAFT_47262.

Name of this pathway: Thiamine metabolism - Coniophora puteana
KEGG pathway cput00730
Class: Metabolism > Metabolism of cofactors and vitamins
